# Homologous recombination - Woeseia oceani
KEGG pathway woc03440
Organism: Woeseia oceani (Prokaryotes > Bacteria > other Gammaproteobacteria > Woeseia)
Genes are placed on KEGG's reference pathway by orthology. The organism may not use every step.
Class: Genetic Information Processing > Replication and repair

[Genes]
BA177_07705: single-stranded-DNA-specific exonuclease RecJ [K07462; EC 3.1.-.-]
BA177_13065: single-stranded DNA-binding protein [K03111]
BA177_01035: hypothetical protein [K03111]
BA177_18225: hypothetical protein [K03629]
BA177_07805: DNA repair protein RecO [K03584]
BA177_10415: recombination protein RecR [K06187]
BA177_13970: recombinase RecA [K03553]
BA177_02115: DNA polymerase I [K02335; EC 2.7.7.7]
BA177_08785: Holliday junction DNA helicase RuvA [K03550]
BA177_08790: Holliday junction DNA helicase RuvB [K03551; EC 5.6.2.4]
BA177_08780: crossover junction endodeoxyribonuclease RuvC [K01159; EC 3.1.21.10]
BA177_17980: ATP-dependent DNA helicase RecG [K03655; EC 5.6.2.4]
BA177_07625: DNA polymerase III subunit alpha [K02337; EC 2.7.7.7]
BA177_18230: DNA polymerase III subunit beta [K02338; EC 2.7.7.7]
BA177_10425: DNA polymerase III, subunit gamma and tau [K02343; EC 2.7.7.7]
BA177_12975: DNA polymerase III subunit delta [K02340; EC 2.7.7.7]
BA177_09465: hypothetical protein [K02341; EC 2.7.7.7]
BA177_06595: DNA polymerase III subunit epsilon [K02342; EC 2.7.7.7]
BA177_05225: hypothetical protein [K02342; EC 2.7.7.7]
BA177_11005: hypothetical protein [K02339; EC 2.7.7.7]
BA177_00530: primosomal protein N' [K04066; EC 5.6.2.4]
